Arginine biosynthesis in Microvirga ossetica V53m

Genome GCF_002741015.1 (Alphaproteobacteria); 11 of 12 orthologous groups present.

- ArgA, N-acetylglutamate synthase (COG1246; EC 2.3.1.1): BB934_RS01400 (WP_099508040.1, 312 aa), BB934_RS04920 (WP_173909425.1, 151 aa), BB934_RS21275 (WP_099511412.1, 147 aa), BB934_RS23500 (WP_099511855.1, 171 aa)
- ArgJ, Glutamate N-acetyltransferase (ornithine transacetylase) (COG1364; EC 2.3.1.1;EC 2.3.1.35): BB934_RS14965 (WP_099510338.1, 413 aa)
- ArgB, N-acetylglutamate kinase (COG0548; EC 2.7.2.8): BB934_RS17810 (WP_099512985.1, 301 aa)
- ArgC, N-acetyl-gamma-glutamylphosphate reductase (COG0002; EC 1.2.1.38): BB934_RS01265 (WP_099508016.1, 322 aa)
- ArgD, Acetylornithine aminotransferase (COG4992; EC 2.6.1.11;EC 2.6.1.17): BB934_RS01145 (WP_099507996.1, 399 aa), BB934_RS08080 (WP_099509166.1, 402 aa)
- ArgE, Acetylornithine deacetylase (COG0624; EC 3.5.1.16): BB934_RS00590 (WP_099507900.1, 413 aa), BB934_RS01440 (WP_099512578.1, 384 aa), BB934_RS04915 (WP_099508630.1, 460 aa), BB934_RS07945 (WP_099512693.1, 400 aa), BB934_RS08065 (WP_099509163.1, 390 aa), BB934_RS10745 (WP_099509624.1, 412 aa), BB934_RS17765 (WP_099510824.1, 385 aa), BB934_RS19835 (WP_099511163.1, 462 aa), BB934_RS20035 (WP_099511199.1, 465 aa), BB934_RS23875 (WP_099511920.1, 371 aa), BB934_RS24845 (WP_099512071.1, 442 aa), BB934_RS25050 (WP_099512108.1, 411 aa), BB934_RS29055 (WP_099513426.1, 374 aa), BB934_RS30555 (WP_237050496.1, 396 aa), BB934_RS32885 (WP_099514027.1, 470 aa), BB934_RS36650 (WP_099514663.1, 464 aa), BB934_RS40665 (WP_237050644.1, 417 aa), BB934_RS40960 (WP_157934638.1, 467 aa), BB934_RS42835 (WP_099515612.1, 376 aa)
- CarA, Carbamoylphosphate synthase small subunit (COG0505; EC 6.3.5.5): BB934_RS18830 (WP_099513021.1, 402 aa)
- CarB, Carbamoylphosphate synthase large subunit (COG0458; EC 6.3.5.5): BB934_RS18795 (WP_099510997.1, 1156 aa)
- ArgF, Ornithine carbamoyltransferase (COG0078; EC 2.1.3.3): BB934_RS08075 (WP_099509165.1, 308 aa)
- ArgG, Argininosuccinate synthase (COG0137; EC 6.3.4.5): BB934_RS11510 (WP_099509755.1, 410 aa)
- ArgH, Argininosuccinate lyase (COG0165; EC 4.3.2.1): BB934_RS16485 (WP_099510611.1, 502 aa), BB934_RS17510 (WP_099512973.1, 454 aa)
Not found in this genome: ArgD (COG0160)
